Organism: Vibrio nereis. Proteins placed by automatic annotation (unreviewed entries).

Sub-pathway: 7,8-diaminononanoate from 8-amino-7-oxononanoate (SAM route)
Step 1 of 1: adenosylmethionine--8-amino-7-oxononanoate transaminase (EC 2.6.1.62). Genes: bioA (AKJ17_00870, A0A0M0HU14)
  (8S)-8-amino-7-oxononanoate + S-adenosyl-L-methionine = S-adenosyl-4-methylsulfanyl-2-oxobutanoate + (7R,8S)-7,8-diammoniononanoate [RHEA:16861]

Sub-pathway: biotin from 7,8-diaminononanoate
Step 1 of 2: dethiobiotin synthase (EC 6.3.3.3). Genes: bioD (AKJ17_00890, A0A0M0HTI7)
  (7R,8S)-7,8-diammoniononanoate + CO2 + ATP = (4R,5S)-dethiobiotin + ADP + phosphate + 3 H(+) [RHEA:15805]
Step 2 of 2: biotin synthase (EC 2.8.1.6). Genes: bioB (AKJ17_00875, A0A0M0HUS9)
  (4R,5S)-dethiobiotin + (sulfur carrier)-SH + 2 reduced [2Fe-2S]-[ferredoxin] + 2 S-adenosyl-L-methionine = (sulfur carrier)-H + biotin + 2 5'-deoxyadenosine + 2 L-methionine + 2 oxidized [2Fe-2S]-[ferredoxin] [RHEA:22060]

Not placed at a step:
Member: malonyl-[acyl-carrier protein] O-methyltransferase (EC 2.1.1.197). Genes: bioC (AKJ17_00885, A0A0M0HTI5)
  malonyl-[ACP] + S-adenosyl-L-methionine = malonyl-[ACP] methyl ester + S-adenosyl-L-homocysteine [RHEA:17105]
Member: 8-amino-7-oxononanoate synthase (EC 2.3.1.47). Genes: bioF (AKJ17_00880, A0A0M0HTJ2)
  6-carboxyhexanoyl-[ACP] + L-alanine + H(+) = (8S)-8-amino-7-oxononanoate + holo-[ACP] + CO2 [RHEA:42288]
Member: pimeloyl-[acyl-carrier protein] methyl ester esterase (EC 3.1.1.85). Genes: bioH (AKJ17_13110, A0A0M0HLB5)
  6-carboxyhexanoyl-[ACP] methyl ester + H2O = 6-carboxyhexanoyl-[ACP] + methanol + H(+) [RHEA:42700]

Pathway: biotin biosynthesis (cofactor biosynthesis) in Vibrio nereis.
